A KEGG organism pathway
Organism: Aptenodytes forsteri (emperor penguin) (Eukaryotes > Animals > Birds > other Neoaves)
Derived from the reference map by orthology, which does not show that the pathway is active here.

Reaction sequence 1
1. (6Z,9Z,12Z,15Z,18Z,21Z)-Tetracosahexaenoyl-CoA => (2E,6Z,9Z,12Z,15Z,18Z,21Z)-Tetracosaheptaenoyl-CoA. (6Z,9Z,12Z,15Z,18Z,21Z)-Tetracosahexaenoyl-CoA + Oxygen <=> (2E,6Z,9Z,12Z,15Z,18Z,21Z)-Tetracosaheptaenoyl-CoA + Hydrogen peroxide (R07934, EC 1.3.3.6). Catalysed by acyl-CoA oxidase: ACOX1 (103899078), ACOX3 (103904037).
2. (2E,6Z,9Z,12Z,15Z,18Z,21Z)-Tetracosaheptaenoyl-CoA => (3R,6Z,9Z,12Z,15Z,18Z,21Z)-3-Hydroxytetracosahexaenoyl-CoA. (3R,6Z,9Z,12Z,15Z,18Z,21Z)-3-Hydroxytetracosahexaenoyl-CoA <=> (2E,6Z,9Z,12Z,15Z,18Z,21Z)-Tetracosaheptaenoyl-CoA + H2O (R07935, EC 4.2.1.119). Catalysed by (3R)-3-hydroxyacyl-CoA dehydrogenase / 3a,7a,12a-trihydroxy-5b-cholest-24-enoyl-CoA hydratase / enoyl-CoA hydratase 2: HSD17B4 (103897966).
3. (3R,6Z,9Z,12Z,15Z,18Z,21Z)-3-Hydroxytetracosahexaenoyl-CoA => (6Z,9Z,12Z,15Z,18Z,21Z)-3-Oxotetracosahexaenoyl-CoA. (3R,6Z,9Z,12Z,15Z,18Z,21Z)-3-Hydroxytetracosahexaenoyl-CoA + NAD+ <=> (6Z,9Z,12Z,15Z,18Z,21Z)-3-Oxotetracosahexaenoyl-CoA + NADH + H+ (R07936, EC 1.1.1.-). Catalysed by (3R)-3-hydroxyacyl-CoA dehydrogenase / 3a,7a,12a-trihydroxy-5b-cholest-24-enoyl-CoA hydratase / enoyl-CoA hydratase 2: HSD17B4.
4. (6Z,9Z,12Z,15Z,18Z,21Z)-3-Oxotetracosahexaenoyl-CoA => (4Z,7Z,10Z,13Z,16Z,19Z)-Docosahexaenoyl-CoA. (4Z,7Z,10Z,13Z,16Z,19Z)-Docosahexaenoyl-CoA + Acetyl-CoA <=> CoA + (6Z,9Z,12Z,15Z,18Z,21Z)-3-Oxotetracosahexaenoyl-CoA (R07937, EC 2.3.1.16, 2.3.1.176). Catalysed by acetyl-CoA acyltransferase 1: ACAA1 (103896189); sterol carrier protein 2: SCP2 (103905636).
5. New starting compound: (6Z,9Z,12Z,15Z,18Z)-Tetracosapentaenoyl-CoA => (2E,6Z,9Z,12Z,15Z,18Z)-Tetracosahexaenoyl-CoA. (6Z,9Z,12Z,15Z,18Z)-Tetracosapentaenoyl-CoA + Oxygen <=> (2E,6Z,9Z,12Z,15Z,18Z)-Tetracosahexaenoyl-CoA + Hydrogen peroxide (R07950, EC 1.3.3.6). Catalysed by acyl-CoA oxidase: ACOX1, ACOX3.
6. (2E,6Z,9Z,12Z,15Z,18Z)-Tetracosahexaenoyl-CoA => (3R,6Z,9Z,12Z,15Z,18Z)-3-Hydroxytetracosapentaenoyl-CoA. (3R,6Z,9Z,12Z,15Z,18Z)-3-Hydroxytetracosapentaenoyl-CoA <=> (2E,6Z,9Z,12Z,15Z,18Z)-Tetracosahexaenoyl-CoA + H2O (R07951, EC 4.2.1.119). Catalysed by (3R)-3-hydroxyacyl-CoA dehydrogenase / 3a,7a,12a-trihydroxy-5b-cholest-24-enoyl-CoA hydratase / enoyl-CoA hydratase 2: HSD17B4.
7. (3R,6Z,9Z,12Z,15Z,18Z)-3-Hydroxytetracosapentaenoyl-CoA => (6Z,9Z,12Z,15Z,18Z)-3-Oxotetracosapentaenoyl-CoA. (3R,6Z,9Z,12Z,15Z,18Z)-3-Hydroxytetracosapentaenoyl-CoA + NAD+ <=> (6Z,9Z,12Z,15Z,18Z)-3-Oxotetracosapentaenoyl-CoA + NADH + H+ (R07952, EC 1.1.1.-). Catalysed by (3R)-3-hydroxyacyl-CoA dehydrogenase / 3a,7a,12a-trihydroxy-5b-cholest-24-enoyl-CoA hydratase / enoyl-CoA hydratase 2: HSD17B4.
8. (6Z,9Z,12Z,15Z,18Z)-3-Oxotetracosapentaenoyl-CoA => (4Z,7Z,10Z,13Z,16Z)-Docosapentaenoyl-CoA. (4Z,7Z,10Z,13Z,16Z)-Docosapentaenoyl-CoA + Acetyl-CoA <=> CoA + (6Z,9Z,12Z,15Z,18Z)-3-Oxotetracosapentaenoyl-CoA (R07953, EC 2.3.1.16, 2.3.1.176). Catalysed by acetyl-CoA acyltransferase 1: ACAA1; sterol carrier protein 2: SCP2.

Further reactions
* (4Z,7Z,10Z,13Z,16Z,19Z)-Docosahexaenoyl-CoA => (4Z,7Z,10Z,13Z,16Z,19Z)-Docosahexaenoic acid. (4Z,7Z,10Z,13Z,16Z,19Z)-Docosahexaenoyl-CoA + H2O <=> CoA + (4Z,7Z,10Z,13Z,16Z,19Z)-Docosahexaenoic acid (R08180, EC 3.1.2.2). Catalysed by acyl-coenzyme A thioesterase 1/2/4: 103897511, 103897571, 103897573, 103897574.
* Palmitoyl-CoA => Hexadecanoic acid. Palmitoyl-CoA + H2O <=> CoA + Hexadecanoic acid (R01274, EC 3.1.2.2). Catalysed by acyl-coenzyme A thioesterase 1/2/4: 103897511, 103897571, 103897573, 103897574; acyl-coenzyme A thioesterase 7: ACOT7 (103894689).
* Palmitoyl-CoA => 3-Oxostearoyl-CoA + CO2 + CoA. Malonyl-CoA + Palmitoyl-CoA <=> 3-Oxostearoyl-CoA + CoA + CO2 (R07758, EC 2.3.1.199). Catalysed by elongation of very long chain fatty acids protein 6: ELOVL6 (103894291), ELOVL3 (103897814).
* 3-Oxostearoyl-CoA + NADPH + H+ => NADP+ + 3-Hydroxyoctadecanoyl-CoA. 3-Oxostearoyl-CoA + NADPH + H+ <=> 3-Hydroxyoctadecanoyl-CoA + NADP+ (R07759, EC 1.1.1.330). Catalysed by 17beta-estradiol 17-dehydrogenase / very-long-chain 3-oxoacyl-CoA reductase: HSD17B12 (103897532).
* 3-Hydroxyoctadecanoyl-CoA => (2E)-Octadecenoyl-CoA. 3-Hydroxyoctadecanoyl-CoA <=> (2E)-Octadecenoyl-CoA + H2O (R07760, EC 4.2.1.134). Catalysed by very-long-chain (3R)-3-hydroxyacyl-CoA dehydratase: HACD4 (103894833), HACD2 (103895468), HACD1 (103895953), HACD3 (103899922).
* NADPH + H+ + (2E)-Octadecenoyl-CoA => Stearoyl-CoA. (2E)-Octadecenoyl-CoA + NADPH + H+ <=> Stearoyl-CoA + NADP+ (R07761, EC 1.3.1.93). Catalysed by very-long-chain enoyl-CoA reductase: TECR (103908158).
* Stearoyl-CoA => Oleoyl-CoA. Stearoyl-CoA + 2 Ferrocytochrome b5 + Oxygen + 2 H+ <=> Oleoyl-CoA + 2 Ferricytochrome b5 + 2 H2O (R02222, EC 1.14.19.1). Catalysed by stearoyl-CoA desaturase (Delta-9 desaturase): SCD (103897621), SCD5 (103902609).
* Oleoyl-CoA => (9Z)-Octadecenoic acid. Oleoyl-CoA + H2O <=> CoA + (9Z)-Octadecenoic acid (R08176, EC 3.1.2.2). Catalysed by acyl-coenzyme A thioesterase 1/2/4: 103897511, 103897571, 103897573, 103897574; acyl-coenzyme A thioesterase 7: ACOT7.
* Linoleoyl-CoA => gamma-Linolenoyl-CoA. Linoleoyl-CoA + 2 Ferrocytochrome b5 + Oxygen + 2 H+ <=> gamma-Linolenoyl-CoA + 2 Ferricytochrome b5 + 2 H2O (R03814, EC 1.14.19.3). Catalysed by acyl-CoA 6-desaturase (Delta-6 desaturase): FADS2 (103905746).
* gamma-Linolenoyl-CoA => (6Z,9Z,12Z)-Octadecatrienoic acid. gamma-Linolenoyl-CoA + H2O <=> CoA + (6Z,9Z,12Z)-Octadecatrienoic acid (R08181, EC 3.1.2.2). Catalysed by acyl-coenzyme A thioesterase 1/2/4: 103897511, 103897571, 103897573, 103897574; acyl-coenzyme A thioesterase 7: ACOT7.
* Linoleoyl-CoA => Linoleate. Linoleoyl-CoA + H2O <=> CoA + Linoleate (R08177, EC 3.1.2.2). Catalysed by acyl-coenzyme A thioesterase 1/2/4: 103897511, 103897571, 103897573, 103897574; acyl-coenzyme A thioesterase 7: ACOT7.
* (9Z,12Z,15Z)-Octadecatrienoyl-CoA => (6Z,9Z,12Z,15Z)-Octadecatetraenoyl-CoA. (9Z,12Z,15Z)-Octadecatrienoyl-CoA + 2 Ferrocytochrome b5 + Oxygen + 2 H+ <=> (6Z,9Z,12Z,15Z)-Octadecatetraenoyl-CoA + 2 Ferricytochrome b5 + 2 H2O (R07933, EC 1.14.19.3). Catalysed by acyl-CoA 6-desaturase (Delta-6 desaturase): FADS2.
* (9Z,12Z,15Z)-Octadecatrienoyl-CoA => (9Z,12Z,15Z)-Octadecatrienoic acid. (9Z,12Z,15Z)-Octadecatrienoyl-CoA + H2O <=> CoA + (9Z,12Z,15Z)-Octadecatrienoic acid (R08178, EC 3.1.2.2). Catalysed by acyl-coenzyme A thioesterase 1/2/4: 103897511, 103897571, 103897573, 103897574; acyl-coenzyme A thioesterase 7: ACOT7.
* Oleoyl-CoA => (6Z,9Z)-Octadecadienoyl-CoA. Oleoyl-CoA + 2 Ferrocytochrome b5 + Oxygen + 2 H+ <=> (6Z,9Z)-Octadecadienoyl-CoA + 2 Ferricytochrome b5 + 2 H2O (R12167, EC 1.14.19.3). Catalysed by acyl-CoA 6-desaturase (Delta-6 desaturase): FADS2.
* Stearoyl-CoA => Octadecanoic acid. Stearoyl-CoA + H2O <=> CoA + Octadecanoic acid (R08174, EC 3.1.2.2). Catalysed by acyl-coenzyme A thioesterase 1/2/4: 103897511, 103897571, 103897573, 103897574; acyl-coenzyme A thioesterase 7: ACOT7.
* Eicosanoyl-CoA => Icosanoic acid. Eicosanoyl-CoA + H2O <=> CoA + Icosanoic acid (R08175, EC 3.1.2.2). Catalysed by acyl-coenzyme A thioesterase 1/2/4: 103897511, 103897571, 103897573, 103897574.
* (9Z,12Z,15Z,18Z,21Z)-Tetracosapentaenoyl-CoA => (6Z,9Z,12Z,15Z,18Z,21Z)-Tetracosahexaenoyl-CoA. (9Z,12Z,15Z,18Z,21Z)-Tetracosapentaenoyl-CoA + 2 Ferrocytochrome b5 + Oxygen + 2 H+ <=> (6Z,9Z,12Z,15Z,18Z,21Z)-Tetracosahexaenoyl-CoA + 2 Ferricytochrome b5 + 2 H2O (R11110, EC 1.14.19.3). Catalysed by acyl-CoA 6-desaturase (Delta-6 desaturase): FADS2.
* (9Z,12Z,15Z,18Z)-Tetracosatetraenoyl-CoA => (6Z,9Z,12Z,15Z,18Z)-Tetracosapentaenoyl-CoA. (9Z,12Z,15Z,18Z)-Tetracosatetraenoyl-CoA + 2 Ferrocytochrome b5 + Oxygen + 2 H+ <=> (6Z,9Z,12Z,15Z,18Z)-Tetracosapentaenoyl-CoA + 2 Ferricytochrome b5 + 2 H2O (R11111, EC 1.14.19.3). Catalysed by acyl-CoA 6-desaturase (Delta-6 desaturase): FADS2.
* Icosenoyl-CoA => (8Z,11Z)-Icosadienoyl-CoA. Icosenoyl-CoA + 2 Ferrocytochrome b5 + Oxygen + 2 H+ <=> (8Z,11Z)-Icosadienoyl-CoA + 2 Ferricytochrome b5 + 2 H2O (R12168, EC 1.14.19.3). Catalysed by acyl-CoA 6-desaturase (Delta-6 desaturase): FADS2.
* (8Z,11Z)-Icosadienoyl-CoA => (5Z,8Z,11Z)-Icosatrienoyl-CoA. (8Z,11Z)-Icosadienoyl-CoA + 2 Ferrocytochrome b5 + Oxygen + 2 H+ <=> (5Z,8Z,11Z)-Icosatrienoyl-CoA + 2 Ferricytochrome b5 + 2 H2O (R12169, EC 1.14.19.44). Catalysed by acyl-CoA (8-3)-desaturase (Delta-5 desaturase): 103905063, 103905173, FADS1 (103907211).
* (11Z,14Z,17Z)-Icosatrienoyl-CoA => (8Z,11Z,14Z,17Z)-Icosatetraenoyl-CoA. (11Z,14Z,17Z)-Icosatrienoyl-CoA + 2 Ferrocytochrome b5 + Oxygen + 2 H+ <=> (8Z,11Z,14Z,17Z)-Icosatetraenoyl-CoA + 2 Ferricytochrome b5 + 2 H2O (R12170, EC 1.14.19.3). Catalysed by acyl-CoA 6-desaturase (Delta-6 desaturase): FADS2.
* (8Z,11Z,14Z,17Z)-Icosatetraenoyl-CoA => (5Z,8Z,11Z,14Z,17Z)-Icosapentaenoyl-CoA. (8Z,11Z,14Z,17Z)-Icosatetraenoyl-CoA + 2 Ferrocytochrome b5 + Oxygen + 2 H+ <=> (5Z,8Z,11Z,14Z,17Z)-Icosapentaenoyl-CoA + 2 Ferricytochrome b5 + 2 H2O (R11060, EC 1.14.19.44). Catalysed by acyl-CoA (8-3)-desaturase (Delta-5 desaturase): 103905063, 103905173, FADS1.
* (5Z,8Z,11Z,14Z,17Z)-Icosapentaenoyl-CoA => (5Z,8Z,11Z,14Z,17Z)-Icosapentaenoic acid. (5Z,8Z,11Z,14Z,17Z)-Icosapentaenoyl-CoA + H2O <=> CoA + (5Z,8Z,11Z,14Z,17Z)-Icosapentaenoic acid (R08179, EC 3.1.2.2). Catalysed by acyl-coenzyme A thioesterase 1/2/4: 103897511, 103897571, 103897573, 103897574.
* (11Z,14Z)-Icosadienoyl-CoA => 8,11,14-Eicosatrienoyl-CoA. (11Z,14Z)-Icosadienoyl-CoA + 2 Ferrocytochrome b5 + Oxygen + 2 H+ <=> 8,11,14-Eicosatrienoyl-CoA + 2 Ferricytochrome b5 + 2 H2O (R12171, EC 1.14.19.3). Catalysed by acyl-CoA 6-desaturase (Delta-6 desaturase): FADS2.
* 8,11,14-Eicosatrienoyl-CoA => Dihomo-gamma-linolenate. 8,11,14-Eicosatrienoyl-CoA + H2O <=> CoA + Dihomo-gamma-linolenate (R08182, EC 3.1.2.2). Catalysed by acyl-coenzyme A thioesterase 1/2/4: 103897511, 103897571, 103897573, 103897574.
* 8,11,14-Eicosatrienoyl-CoA => Arachidonyl-CoA. 8,11,14-Eicosatrienoyl-CoA + 2 Ferrocytochrome b5 + Oxygen + 2 H+ <=> Arachidonyl-CoA + 2 Ferricytochrome b5 + 2 H2O (R11059, EC 1.14.19.44). Catalysed by acyl-CoA (8-3)-desaturase (Delta-5 desaturase): 103905063, 103905173, FADS1.
* Arachidonyl-CoA => Arachidonate. Arachidonyl-CoA + H2O <=> CoA + Arachidonate (R08183, EC 3.1.2.2). Catalysed by acyl-coenzyme A thioesterase 1/2/4: 103897511, 103897571, 103897573, 103897574.
* Palmitoyl-CoA => Sapienoyl-CoA. Palmitoyl-CoA + 2 Ferrocytochrome b5 + Oxygen + 2 H+ <=> Sapienoyl-CoA + 2 Ferricytochrome b5 + 2 H2O (R12172, EC 1.14.19.3). Catalysed by acyl-CoA 6-desaturase (Delta-6 desaturase): FADS2.
* Palmitoyl-CoA => Palmitoleoyl-CoA. Palmitoyl-CoA + 2 Ferrocytochrome b5 + Oxygen + 2 H+ <=> Palmitoleoyl-CoA + 2 Ferricytochrome b5 + 2 H2O (R12173, EC 1.14.19.1). Catalysed by stearoyl-CoA desaturase (Delta-9 desaturase): SCD, SCD5.

Other genes on the map
* ELOVL7 (103893391): elongation of very long chain fatty acids protein 7 isoform X1 [K10250; EC 2.3.1.199]
* ELOVL2 (103894334): elongation of very long chain fatty acids protein 2 [K10205; EC 2.3.1.199]
* 103895438: bile acid-CoA:amino acid N-acyltransferase [K00659; EC 2.3.1.65, 3.1.2.27, 3.1.2.2]
* ELOVL4 (103901789): elongation of very long chain fatty acids protein 4 [K10249; EC 2.3.1.199]
* ELOVL1 (103905568): elongation of very long chain fatty acids protein 1 [K10247; EC 2.3.1.199]
* 103906572: elongation of very long chain fatty acids protein 4 [K10249; EC 2.3.1.199]
* ELOVL5 (103906614): elongation of very long chain fatty acids protein 5 [K10244; EC 2.3.1.199]

Compounds on the reference map, across all species
Palmitoyl-CoA; Arachidonate; Hexadecanoic acid; Stearoyl-CoA; Oleoyl-CoA; (9Z)-Octadecenoic acid; Oleoyl-[acyl-carrier protein]; Octadecanoic acid; Linoleate; Eicosanoyl-CoA; Linoleoyl-CoA; Arachidonyl-CoA; gamma-Linolenoyl-CoA; Dihomo-gamma-linolenate; 8,11,14-Eicosatrienoyl-CoA; Octadecanoyl-[acyl-carrier protein]; Hexadecanoyl-[acp]; Icosanoic acid; (6Z,9Z,12Z)-Octadecatrienoic acid; (9Z,12Z,15Z)-Octadecatrienoic acid; (5Z,8Z,11Z,14Z,17Z)-Icosapentaenoic acid; (4Z,7Z,10Z,13Z,16Z,19Z)-Docosahexaenoic acid; Docosanoic acid; Erucic acid; Tetracosanoic acid; (15Z)-Tetracosenoic acid; Linoleoyl-[acyl-carrier protein]; alpha-Linolenoyl-ACP; (9Z,12Z,15Z)-Octadecatrienoyl-CoA; (6Z,9Z,12Z,15Z)-Octadecatetraenoyl-CoA; (8Z,11Z,14Z,17Z)-Icosatetraenoyl-CoA; (5Z,8Z,11Z,14Z,17Z)-Icosapentaenoyl-CoA; (7Z,10Z,13Z,16Z,19Z)-Docosapentaenoyl-CoA; (9Z,12Z,15Z,18Z,21Z)-Tetracosapentaenoyl-CoA; (6Z,9Z,12Z,15Z,18Z,21Z)-Tetracosahexaenoyl-CoA; (4Z,7Z,10Z,13Z,16Z,19Z)-Docosahexaenoyl-CoA; (7Z,10Z,13Z,16Z)-Docosatetraenoyl-CoA; (9Z,12Z,15Z,18Z)-Tetracosatetraenoyl-CoA; (6Z,9Z,12Z,15Z,18Z)-Tetracosapentaenoyl-CoA; (4Z,7Z,10Z,13Z,16Z)-Docosapentaenoyl-CoA; (11Z,14Z,17Z)-Icosatrienoyl-CoA; (11Z,14Z)-Icosadienoyl-CoA; (7Z,10Z,13Z,16Z,19Z)-Docosapentaenoic acid; Icosatrienoic acid; Icosadienoic acid; Icosenoic acid; Adrenic acid; Docosanoyl-CoA; Tetracosanoyl-CoA; Icosenoyl-CoA; Docosenoyl-CoA; Tetracosenoyl-CoA; (13Z,16Z)-Docosadienoic acid; (13Z,16Z)-Docosadienoyl-CoA; Ximenoyl-CoA; Palmitoleoyl-CoA; Cerotoyl-CoA; Montanoyl-CoA; (6Z,9Z)-Octadecadienoyl-CoA; (8Z,11Z)-Icosadienoyl-CoA; (5Z,8Z,11Z)-Icosatrienoyl-CoA; (7Z,10Z,13Z)-Docosatrienoyl-CoA; Sapienoyl-CoA; cis-Vaccenoyl-CoA; Paullinoyl-CoA; (11Z,14Z,17Z,20Z,23Z)-Hexacosapentaenoyl-CoA; (13Z,16Z,19Z,22Z,25Z)-Octacosapentaenoyl-CoA; (8Z,11Z,14Z,17Z,20Z,23Z)-Hexacosahexaenoyl-CoA; (10Z,13Z,16Z,19Z,22Z,25Z)-Octacosahexaenoyl-CoA; (11Z,14Z,17Z,20Z)-Hexacosatetraenoyl-CoA; (13Z,16Z,19Z,22Z)-Octacosatetraenoyl-CoA; (8Z,11Z,14Z,17Z,20Z)-Hexacosapentaenoyl-CoA; (10Z,13Z,16Z,19Z,22Z)-Octacosapentaenoyl-CoA; (6Z,9Z)-Hexadecadienoyl-CoA

Name of this pathway: Biosynthesis of unsaturated fatty acids - Aptenodytes forsteri (emperor penguin)
KEGG pathway afor01040
Class: Metabolism > Lipid metabolism

Modules complete in this genome
* Fatty acid elongation in endoplasmic reticulum (M00415)
* beta-Oxidation, peroxisome, VLCFA (M00861)
